A KEGG organism pathway
Organism: Corynebacterium occultum (Prokaryotes > Bacteria > Actinomycetota > Corynebacterium)
Projected from a reference pathway through KEGG orthologs, so not all of it need apply to this organism.

## Reaction sequence 1 (genes listed for only part of it)
(1) trans-Cinnamate => cis-3-(3-Carboxyethenyl)-3,5-cyclohexadiene-1,2-diol. trans-Cinnamate + Oxygen + NADH + H+ <=> cis-3-(3-Carboxyethenyl)-3,5-cyclohexadiene-1,2-diol + NAD+ (R06783, EC 1.14.12.19). Catalysed by 3-phenylpropionate/trans-cinnamate dioxygenase ferredoxin reductase component: andAa1 (COCCU_04455), thcD2 (COCCU_14155); 3-phenylpropionate/trans-cinnamate dioxygenase subunit alpha: hcaE (COCCU_04465); 3-phenylpropionate/trans-cinnamate dioxygenase ferredoxin component: hcaC (COCCU_04460), bnzC (COCCU_13870).
(2) cis-3-(3-Carboxyethenyl)-3,5-cyclohexadiene-1,2-diol => trans-2,3-Dihydroxycinnamate. cis-3-(3-Carboxyethenyl)-3,5-cyclohexadiene-1,2-diol + NAD+ <=> trans-2,3-Dihydroxycinnamate + NADH + H+ (R06785, EC 1.3.1.87). Catalysed by 2,3-dihydroxy-2,3-dihydrophenylpropionate dehydrogenase: bphB (COCCU_04445).
(3) From the substrate of step 1: trans-Cinnamate => trans-3-Hydroxycinnamate. Reaction R06781. No gene is listed for this step.
(4) trans-3-Hydroxycinnamate => trans-2,3-Dihydroxycinnamate. trans-3-Hydroxycinnamate + Oxygen + NADH + H+ <=> trans-2,3-Dihydroxycinnamate + H2O + NAD+ (R06787, EC 1.14.13.127). Catalysed by 3-(3-hydroxy-phenyl)propionate hydroxylase: mhpA1 (COCCU_00285), mhpA2 (COCCU_04425), mhpA3 (COCCU_14440).
(5) trans-2,3-Dihydroxycinnamate => 2-Hydroxy-6-ketononatrienedioate. trans-2,3-Dihydroxycinnamate + Oxygen <=> 2-Hydroxy-6-ketononatrienedioate (R06788, EC 1.13.11.16). Catalysed by 2,3-dihydroxyphenylpropionate 1,2-dioxygenase: mhpB (COCCU_04395).
(6) 2-Hydroxy-6-ketononatrienedioate => 2-Hydroxy-2,4-pentadienoate. 2-Hydroxy-6-ketononatrienedioate + H2O <=> 2-Hydroxy-2,4-pentadienoate + Fumarate (R06789, EC 3.7.1.14). Catalysed by 2-hydroxy-6-oxonona-2,4-dienedioate hydrolase: bphD (COCCU_04910).
(7) 2-Hydroxy-2,4-pentadienoate => 4-Hydroxy-2-oxopentanoate. 2-Hydroxy-2,4-pentadienoate + H2O <=> 4-Hydroxy-2-oxopentanoate (R02601, EC 4.2.1.80). Catalysed by 2-keto-4-pentenoate hydratase: mhpD1 (COCCU_04400), mhpD2 (COCCU_04905).
(8) 4-Hydroxy-2-oxopentanoate => Acetaldehyde. Acetaldehyde + Pyruvate <=> 4-Hydroxy-2-oxopentanoate (R00750, EC 4.1.3.39). Catalysed by 4-hydroxy 2-oxovalerate aldolase: COCCU_04410, COCCU_04895.
(9) Acetaldehyde <=> Acetyl-CoA. Acetaldehyde + CoA + NAD+ <=> Acetyl-CoA + NADH + H+ (R00228, EC 1.2.1.10). Catalysed by acetaldehyde dehydrogenase: mhpF1 (COCCU_04405), mhpF2 (COCCU_04900).

## Further reactions
3-(2,3-Dihydroxyphenyl)propanoate => 2-Hydroxy-6-oxonona-2,4-diene-1,9-dioate. 3-(2,3-Dihydroxyphenyl)propanoate + Oxygen <=> 2-Hydroxy-6-oxonona-2,4-diene-1,9-dioate (R04376, EC 1.13.11.16). Catalysed by 2,3-dihydroxyphenylpropionate 1,2-dioxygenase: mhpB.
2-Hydroxy-6-oxonona-2,4-diene-1,9-dioate => Succinate + 2-Hydroxy-2,4-pentadienoate. 2-Hydroxy-2,4-pentadienoate + Succinate <=> 2-Hydroxy-6-oxonona-2,4-diene-1,9-dioate + H2O (R02603, EC 3.7.1.14). Catalysed by 2-hydroxy-6-oxonona-2,4-dienedioate hydrolase: bphD.
3-(3-Hydroxyphenyl)propanoic acid => 3-(2,3-Dihydroxyphenyl)propanoate. 3-(3-Hydroxyphenyl)propanoic acid + Oxygen + NADH + H+ <=> 3-(2,3-Dihydroxyphenyl)propanoate + H2O + NAD+ (R06786, EC 1.14.13.127). Catalysed by 3-(3-hydroxy-phenyl)propionate hydroxylase: mhpA1, mhpA2, mhpA3.
Phenylpropanoate => cis-3-(Carboxy-ethyl)-3,5-cyclo-hexadiene-1,2-diol. Phenylpropanoate + Oxygen + NADH + H+ <=> cis-3-(Carboxy-ethyl)-3,5-cyclo-hexadiene-1,2-diol + NAD+ (R06782, EC 1.14.12.19). Catalysed by 3-phenylpropionate/trans-cinnamate dioxygenase ferredoxin reductase component: andAa1, thcD2; 3-phenylpropionate/trans-cinnamate dioxygenase subunit alpha: hcaE; 3-phenylpropionate/trans-cinnamate dioxygenase ferredoxin component: hcaC, bnzC.
cis-3-(Carboxy-ethyl)-3,5-cyclo-hexadiene-1,2-diol => 3-(2,3-Dihydroxyphenyl)propanoate. cis-3-(Carboxy-ethyl)-3,5-cyclo-hexadiene-1,2-diol + NAD+ <=> 3-(2,3-Dihydroxyphenyl)propanoate + NADH + H+ (R06784, EC 1.3.1.87). Catalysed by 2,3-dihydroxy-2,3-dihydrophenylpropionate dehydrogenase: bphB.
Phenylacetyl-CoA => Phenylacetic acid. Phenylacetyl-CoA + H2O <=> Phenylacetic acid + CoA (R09840, EC 3.1.2.-). Catalysed by acyl-CoA thioesterase: paaI (COCCU_14420).
Phenylpyruvate <=> L-Phenylalanine. L-Phenylalanine + 2-Oxoglutarate <=> Phenylpyruvate + L-Glutamate (R00694, EC 2.6.1.9). Catalysed by histidinol-phosphate aminotransferase: pat (COCCU_01250), hisC (COCCU_09160).
D-Phenylalanine => Phenylpyruvate. D-Phenylalanine + H2O + Quinone <=> Phenylpyruvate + Ammonia + Hydroquinone (R01374, EC 1.4.5.1). Catalysed by D-amino-acid dehydrogenase: dadA (COCCU_13895).
2-Phenylacetamide => Phenylacetic acid. 2-Phenylacetamide + H2O <=> Phenylacetic acid + Ammonia (R02540, EC 3.5.1.4). Catalysed by amidase: aam1 (COCCU_07275).

The pathway described above: Phenylalanine metabolism - Corynebacterium occultum
KEGG pathway cok00360
Class: Metabolism > Amino acid metabolism

## Modules complete in this genome
Trans-cinnamate degradation, trans-cinnamate => acetyl-CoA (M00545)
